Organism: Atlantisia rogersi. Proteins placed by automatic annotation (unreviewed entries).

Other members. Genes: Ampd1 (ATLROG_R05494, A0A7L3W5E8), Ampd3 (ATLROG_R01733, A0A7L3WR54), Ampd2_0 (ATLROG_R09671, A0A7L3X3T6)

Pathway: IMP biosynthesis via salvage pathway (purine metabolism) in Atlantisia rogersi.
